Organism: Oceanihabitans IOP 32, genome GCF_009498295.1 (Bacteroidota); 3 of 6 orthologous groups of one pathway present.

- PpsA, Phosphoenolpyruvate synthase/pyruvate phosphate dikinase (COG0574; EC 2.7.9.1;EC 2.7.9.2): FEZ18_RS02850 (WP_153266926.1, 909 aa)
- PckA, Phosphoenolpyruvate carboxykinase, ATP-dependent (COG1866; EC 4.1.1.49): FEZ18_RS03930 (WP_153267114.1, 538 aa)
- Fbp, Fructose-1,6-bisphosphatase (COG0158; EC 3.1.3.11): FEZ18_RS05545 (WP_153267388.1, 336 aa)
Not found in this genome: PckG (COG1274), FbpC (COG3855), SuhB (COG0483)

Pathway or system: Gluconeogenesis.
